# Carbohydrate metabolism > oligosaccharide metabolism > galactinol synthase

Organism: Vaccinium macrocarpon
Source: MapMan bin assignment (PLAZA 5.0)

Genes assigned to this bin (4):
- vmacro07976
- vmacro16236
- vmacro19777
- vmacro01589

Identifier: 3.4.1
Parent bin: Carbohydrate metabolism > oligosaccharide metabolism
